EMBL GEMs Geobacillus thermodenitrificans NG80 2: Butanoate metabolism
Organism: Geobacillus thermodenitrificans NG80 2
3 reactions and 3 genes.
The model file names no subsystems; reactions are grouped by the subsystem or pathway that their identifiers have in BiGG, VMH, KEGG or MetaCyc, so a group may be only a fragment of its pathway.

1. Butyrate kinase (BUTKr), EC 2.7.2.7
   ATP + Butyrate (n-C4:0) -> ADP + Butanoyl phosphate  (cytosol)
   Genes: buk [WP_011887774_1]

2. Phosphate butyryltransferase (PBUTT), EC 2.3.1.19
   Butanoyl-CoA + Phosphate <-> CoA + Butanoyl phosphate  (cytosol)
   Genes: pta [WP_008880750_1] or WP_011887775.1

3. HCO3 equilibration reaction (HCO3E), EC 4.2.1.1
   CO2 + H2O <-> H+ + Bicarbonate  (cytosol)
   Genes: none (spontaneous)

Genes: buk, pta, WP_011887775.1